Organism: Arabidopsis thaliana
Source: MapMan bin assignment (MapMan store resource 532)

Genes assigned to this bin (2):
- EIF4B2 (eukaryotic initiation factor 4B2)
- EIF4B1 (eukaryotic translation initiation factor 4B1)

MapMan bin: Protein biosynthesis > translation initiation > mRNA loading > mRNA unwinding factor (eIF4B)
Identifier: 17.3.2.2
Parent bin: Protein biosynthesis > translation initiation > mRNA loading
